Protein modification > targeting peptide maturation > plastid > plastidial protease (EGY)
Physcomitrium patens, MapMan bin assignment (PLAZA 5.0)

Identifier: 18.11.3.1
Parent bin: Protein modification > targeting peptide maturation > plastid

Genes assigned to this bin (3):
- LOC112272743 (putative zinc metalloprotease EGY1, chloroplastic)
- LOC112274383 (putative zinc metalloprotease EGY1, chloroplastic)
- LOC112295172 (putative zinc metalloprotease EGY1, chloroplastic)
